Selenocysteinyl-tRNA(Sec) biosynthesis in Antarctobacter aquimaris

Class: Aminoacyl-tRNA biosynthesis. Proteins placed by automatic annotation (unreviewed entries).

Sub-pathway: L-seryl-tRNA(Sec) from L-serine and tRNA(Sec)
Step 1 of 1: serine--tRNA ligase (EC 6.1.1.11). Genes: serS (MAA8898_04802, A0A238L5V0)
  tRNA(Ser) + L-serine + ATP = L-seryl-tRNA(Ser) + AMP + diphosphate + H(+) [RHEA:12292]
  tRNA(Sec) + L-serine + ATP = L-seryl-tRNA(Sec) + AMP + diphosphate + H(+) [RHEA:42580]
